Organism: Rheinheimera nanhaiensis E407-8. Proteins placed by automatic annotation (unreviewed entries).

Member: glycine hydroxymethyltransferase (EC 2.1.2.1). Genes: glyA (RNAN_3546, I1E2J3)
  (6R)-5,10-methylene-5,6,7,8-tetrahydrofolate + glycine + H2O = (6S)-5,6,7,8-tetrahydrofolate + L-serine [RHEA:15481]
Member: methylenetetrahydrofolate reductase (NADH) (EC 1.5.1.54); methylenetetrahydrofolate reductase [NAD(P)H] (EC 1.5.1.20). Genes: metF (RNAN_0145, I1DT04)
  (6S)-5-methyl-5,6,7,8-tetrahydrofolate + NAD(+) = (6R)-5,10-methylene-5,6,7,8-tetrahydrofolate + NADH + H(+) [RHEA:19821]
Member: methenyltetrahydrofolate cyclohydrolase (EC 3.5.4.9); methylenetetrahydrofolate dehydrogenase (NADP(+)) (EC 1.5.1.5). Genes: folD (RNAN_1543, I1DWY5)
  (6R)-5,10-methenyltetrahydrofolate + H2O = (6R)-10-formyltetrahydrofolate + H(+) [RHEA:23700]
  (6R)-5,10-methylene-5,6,7,8-tetrahydrofolate + NADP(+) = (6R)-5,10-methenyltetrahydrofolate + NADPH [RHEA:22812]

Pathway: tetrahydrofolate interconversion (one-carbon metabolism) in Rheinheimera nanhaiensis E407-8.
